MapMan bin: Protein biosynthesis > mRNA quality control > Exon Junction complex (EJC) > core components > helicase component eIF4A3
Species: Eragrostis curvula
Database: MapMan bin assignment (PLAZA 5.0)
Identifier: 17.3.1.1.1
Parent bin: Protein biosynthesis > mRNA quality control > Exon Junction complex (EJC) > core components

Genes assigned to this bin (1):
- EJB05_31155
